superpathway of pyrimidine deoxyribonucleotides de novo biosynthesis (E. coli)

Organism: Escherichia coli Nissle 1917
Source: ECOL316435-WGSCyc 22.0 (computationally predicted pathway/genome database)

Reaction steps:
[pyrimidine deoxyribonucleotides de novo biosynthesis II]
1. CTP + a reduced flavodoxin => dCTP + an oxidized flavodoxin + H2O (EC 1.17.4.2; RXN0-723)
   enzyme: Ribonucleotide reductase of class III (anaerobic), large subunit, encoded by GNBM-2815
2. H2O + dCTP => ammonia + dUTP (EC 3.5.4.13; DCTP-DEAM-RXN)
   enzyme: Deoxycytidine triphosphate deaminase, encoded by GNBM-37
3. UTP + a reduced flavodoxin => dUTP + an oxidized flavodoxin + H2O (EC 1.17.4.2; RXN0-724)
   enzyme: Ribonucleotide reductase of class III (anaerobic), large subunit, encoded by GNBM-2815
4. dUTP + H2O => H+ + dUMP + diphosphate (EC 3.6.1.19, 3.6.1.23; DUTP-PYROP-RXN)
   enzyme: Deoxyuridine 5'-triphosphate nucleotidohydrolase, encoded by GNBM-2231
   follows step 2
5. 5,10-methylenetetrahydrofolate + dUMP => dTMP + 7,8-dihydrofolate (EC 2.1.1.45; THYMIDYLATESYN-RXN)
   enzyme: Thymidylate synthase, encoded by GNBM-2917
6. ATP + dTMP => ADP + dTDP (EC 2.7.4.12, 2.7.4.13, 2.7.4.9; DTMPKI-RXN)
   enzyme: Thymidylate kinase, encoded by GNBM-3901
7. dTDP + ATP => dTTP + ADP (EC 2.7.4.6; DTDPKIN-RXN)
   no enzyme is linked to this step in the database
8. CDP + a reduced NrdH glutaredoxin-like protein => dCDP + an oxidized NrdH glutaredoxin-like protein + H2O (EC 1.17.4.1; RIBONUCLEOSIDE-DIP-REDUCTII-RXN)
   enzyme: Ribonucleotide reductase of class Ia (aerobic),alpha subunit, encoded by GNBM-233
   enzyme: Ribonucleotide reductase of class Ib (aerobic),beta subunit, encoded by GNBM-4217
   enzyme: Ribonucleotide reductase of class Ib (aerobic),alpha subunit, encoded by GNBM-4216
   enzyme: Ribonucleotide reductase of class Ia (aerobic),beta subunit, encoded by GNBM-234
   follows step 12
9. UDP + a reduced NrdH glutaredoxin-like protein => dUDP + an oxidized NrdH glutaredoxin-like protein + H2O (EC 1.17.4.1; RXN0-722)
   enzyme: Ribonucleotide reductase of class Ib (aerobic),beta subunit, encoded by GNBM-4217
   enzyme: Ribonucleotide reductase of class Ib (aerobic),alpha subunit, encoded by GNBM-4216
   enzyme: Ribonucleotide reductase of class Ia (aerobic),beta subunit, encoded by GNBM-234
   enzyme: Ribonucleotide reductase of class Ia (aerobic),alpha subunit, encoded by GNBM-233
[pyrimidine deoxyribonucleotides de novo biosynthesis I]
10. UDP + a reduced thioredoxin => dUDP + an oxidized thioredoxin + H2O (EC 1.17.4.1; UDPREDUCT-RXN)
   no enzyme is linked to this step in the database
11. dUDP + ATP => dUTP + ADP (EC 2.7.4.6; DUDPKIN-RXN)
   no enzyme is linked to this step in the database
12. H2O + CTP => H+ + phosphate + CDP (EC 3.6.1.15; RXN-12195)
   enzyme: Nucleoside 5-triphosphatase RdgB (dHAPTP,dITP,XTP-specific), encoded by GNBM-3030
13. CDP + a reduced thioredoxin => dCDP + an oxidized thioredoxin + H2O (EC 1.17.4.1; CDPREDUCT-RXN)
   no enzyme is linked to this step in the database
14. dCDP + ATP => dCTP + ADP (EC 2.7.4.6; DCDPKIN-RXN)
   enzyme: Nucleoside diphosphate kinase, encoded by GNBM-492

Genes (12): GNBM-2815, GNBM-37, GNBM-2231, GNBM-2917, GNBM-3901, GNBM-233, GNBM-4217, GNBM-4216, GNBM-234, GNBM-3030, GNBM-492, GNBM-4595

Identifier: PWY0-166
Pathway class: Pyrimidine Deoxyribonucleotides De Novo Biosynthesis
Sub-pathways: pyrimidine deoxyribonucleotides de novo biosynthesis I; pyrimidine deoxyribonucleotides de novo biosynthesis II
Linked pathways: CTP -> superpathway of pyrimidine ribonucleotides de novo biosynthesis; UTP -> superpathway of pyrimidine ribonucleotides de novo biosynthesis; UDP -> superpathway of pyrimidine ribonucleotides de novo biosynthesis
Evidence: computational
